Organism: Belnapia rosea. Proteins placed by automatic annotation (unreviewed entries).

Sub-pathway: AMP from IMP
Step 1 of 2: adenylosuccinate synthase (EC 6.3.4.4). Genes: purA (SAMN04487779_1006125, A0A1G6TMM5)
  IMP + L-aspartate + GTP = N(6)-(1,2-dicarboxyethyl)-AMP + GDP + phosphate + 2 H(+) [RHEA:15753]
Step 2 of 2: adenylosuccinate lyase (EC 4.3.2.2). Genes: SAMN04487779_1014106 (A0A1G6YLU8)
  (2S)-2-[5-amino-1-(5-phospho-beta-D-ribosyl)imidazole-4-carboxamido]succinate = 5-amino-1-(5-phospho-beta-D-ribosyl)imidazole-4-carboxamide + fumarate [RHEA:23920]
  N(6)-(1,2-dicarboxyethyl)-AMP = fumarate + AMP [RHEA:16853]

Pathway: AMP biosynthesis via de novo pathway (purine metabolism) in Belnapia rosea.
